# Lipid metabolism > lipid droplet-associated activities > associated factor (OBAP)

Organism: Setaria italica
Source: MapMan bin assignment (PLAZA 5.0)

Genes assigned to this bin (3):
- Seita.5G304500
- Seita.5G318000
- Seita.5G355000

Identifier: 5.9.7
Parent bin: Lipid metabolism > lipid droplet-associated activities
